Threonine biosynthesis in Streptacidiphilus P02-A3a

Genome GCF_014084105.1 (Actinomycetota); 3 of 3 orthologous groups present.

- ThrB, Homoserine kinase (COG0083; EC 2.7.1.39): GXP74_RS34010 (WP_182455092.1, 344 aa)
  L-homoserine + ATP = O-phospho-L-homoserine + ADP + H(+)
- SrkA, Homoserine kinase (COG2334; EC 2.7.1.39): GXP74_RS37495 (WP_182455650.1, 297 aa), GXP74_RS37855 (WP_182455708.1, 254 aa), GXP74_RS39125 (WP_225448758.1, 332 aa)
  L-homoserine + ATP = O-phospho-L-homoserine + ADP + H(+)
- ThrC, Threonine synthase (COG0498; EC 4.2.3.1): GXP74_RS03795 (WP_225447699.1, 426 aa), GXP74_RS22615 (WP_182453067.1, 438 aa), GXP74_RS34015 (WP_182455093.1, 381 aa)
  O-phospho-L-homoserine + H2O = L-threonine + phosphate
